S-adenosyl-L-methionine biosynthesis in Aeromicrobium yanjiei

Class: Amino-acid biosynthesis. Proteins placed by automatic annotation (unreviewed entries).

Sub-pathway: S-adenosyl-L-methionine from L-methionine
Step 1 of 1: methionine adenosyltransferase (EC 2.5.1.6). Genes: metK (GEV26_10100, A0A5Q2MJ02)
  L-methionine + ATP + H2O = S-adenosyl-L-methionine + phosphate + diphosphate [RHEA:21080]
